Fatty acid biosynthesis - Enterococcus innesii
KEGG pathway eie00061
Organism: Enterococcus innesii (Prokaryotes > Bacteria > Bacilli > Enterococcus)
Derived from the reference map by orthology, which does not show that the pathway is active here.
Class: Metabolism > Lipid metabolism

## Fatty acid biosynthesis, elongation (module M00083, complete in this genome)
(1) Acetyl-[acyl-carrier protein] + Malonyl-[acyl-carrier protein] => Acetoacetyl-[acp]. Acetyl-[acyl-carrier protein] + Malonyl-[acyl-carrier protein] <=> Acetoacetyl-[acp] + CO2 + Acyl-carrier protein (R04355, EC 2.3.1.179). Catalysed by 3-oxoacyl-[acyl-carrier-protein] synthase II: fabB (ENLAB_03150).
(2) Acetoacetyl-[acp] <=> (3R)-3-Hydroxybutanoyl-[acyl-carrier protein]. (3R)-3-Hydroxybutanoyl-[acyl-carrier protein] + NADP+ <=> Acetoacetyl-[acp] + NADPH + H+ (R04533, EC 1.1.1.100). Catalysed by 3-oxoacyl-[acyl-carrier protein] reductase: fabG_1 (ENLAB_03160), fabG_2 (ENLAB_21540).
(3) (3R)-3-Hydroxybutanoyl-[acyl-carrier protein] <=> But-2-enoyl-[acyl-carrier protein]. (3R)-3-Hydroxybutanoyl-[acyl-carrier protein] <=> But-2-enoyl-[acyl-carrier protein] + H2O (R04428, EC 4.2.1.59). Catalysed by 3-hydroxyacyl-[acyl-carrier-protein] dehydratase: fabA_1 (ENLAB_00630), fabA_2 (ENLAB_03130).
(4) But-2-enoyl-[acyl-carrier protein] <=> Butyryl-[acp]. Butyryl-[acp] + NAD+ <=> But-2-enoyl-[acyl-carrier protein] + NADH + H+ (R04429, EC 1.3.1.9). Catalysed by enoyl-[acyl-carrier protein] reductase I: fabI (ENLAB_00620). Alternatively: Butyryl-[acp] + NADP+ <=> But-2-enoyl-[acyl-carrier protein] + NADPH + H+ (R04430, EC 1.3.1.10). Catalysed by enoyl-[acyl-carrier protein] reductase I: fabI.
(5) Butyryl-[acp] + Malonyl-[acyl-carrier protein] => 3-Oxohexanoyl-[acp]. Butyryl-[acp] + Malonyl-[acyl-carrier protein] <=> 3-Oxohexanoyl-[acp] + CO2 + Acyl-carrier protein (R04952, EC 2.3.1.179). Catalysed by 3-oxoacyl-[acyl-carrier-protein] synthase II: fabB.
(6) 3-Oxohexanoyl-[acp] <=> (3R)-3-Hydroxyhexanoyl-[acyl-carrier protein]. (3R)-3-Hydroxyhexanoyl-[acyl-carrier protein] + NADP+ <=> 3-Oxohexanoyl-[acp] + NADPH + H+ (R04953, EC 1.1.1.100). Catalysed by 3-oxoacyl-[acyl-carrier protein] reductase: fabG_1, fabG_2.
(7) (3R)-3-Hydroxyhexanoyl-[acyl-carrier protein] <=> trans-Hex-2-enoyl-[acp]. (3R)-3-Hydroxyhexanoyl-[acyl-carrier protein] <=> trans-Hex-2-enoyl-[acp] + H2O (R04954, EC 4.2.1.59). Catalysed by 3-hydroxyacyl-[acyl-carrier-protein] dehydratase: fabA_1, fabA_2.
(8) trans-Hex-2-enoyl-[acp] <=> Hexanoyl-[acp]. Hexanoyl-[acp] + NAD+ <=> trans-Hex-2-enoyl-[acp] + NADH + H+ (R04955, EC 1.3.1.9). Catalysed by enoyl-[acyl-carrier protein] reductase I: fabI. Alternatively: Hexanoyl-[acp] + NADP+ <=> trans-Hex-2-enoyl-[acp] + NADPH + H+ (R04956, EC 1.3.1.10). Catalysed by enoyl-[acyl-carrier protein] reductase I: fabI.
(9) Hexanoyl-[acp] + Malonyl-[acyl-carrier protein] => 3-Oxooctanoyl-[acp]. Hexanoyl-[acp] + Malonyl-[acyl-carrier protein] <=> 3-Oxooctanoyl-[acp] + CO2 + Acyl-carrier protein (R04957, EC 2.3.1.179). Catalysed by 3-oxoacyl-[acyl-carrier-protein] synthase II: fabB.
(10) 3-Oxooctanoyl-[acp] <=> (3R)-3-Hydroxyoctanoyl-[acyl-carrier protein]. (3R)-3-Hydroxyoctanoyl-[acyl-carrier protein] + NADP+ <=> 3-Oxooctanoyl-[acp] + NADPH + H+ (R04536, EC 1.1.1.100). Catalysed by 3-oxoacyl-[acyl-carrier protein] reductase: fabG_1, fabG_2.
(11) (3R)-3-Hydroxyoctanoyl-[acyl-carrier protein] <=> trans-Oct-2-enoyl-[acp]. (3R)-3-Hydroxyoctanoyl-[acyl-carrier protein] <=> trans-Oct-2-enoyl-[acp] + H2O (R04537, EC 4.2.1.59). Catalysed by 3-hydroxyacyl-[acyl-carrier-protein] dehydratase: fabA_1, fabA_2.
(12) trans-Oct-2-enoyl-[acp] <=> Octanoyl-[acp]. Octanoyl-[acp] + NAD+ <=> trans-Oct-2-enoyl-[acp] + NADH + H+ (R04958, EC 1.3.1.9). Catalysed by enoyl-[acyl-carrier protein] reductase I: fabI. Alternatively: Octanoyl-[acp] + NADP+ <=> trans-Oct-2-enoyl-[acp] + NADPH + H+ (R04959, EC 1.3.1.10). Catalysed by enoyl-[acyl-carrier protein] reductase I: fabI.
(13) Octanoyl-[acp] + Malonyl-[acyl-carrier protein] => 3-Oxodecanoyl-[acp]. Octanoyl-[acp] + Malonyl-[acyl-carrier protein] <=> 3-Oxodecanoyl-[acp] + CO2 + Acyl-carrier protein (R04960, EC 2.3.1.179). Catalysed by 3-oxoacyl-[acyl-carrier-protein] synthase II: fabB.
(14) 3-Oxodecanoyl-[acp] <=> (3R)-3-Hydroxydecanoyl-[acyl-carrier protein]. (3R)-3-Hydroxydecanoyl-[acyl-carrier protein] + NADP+ <=> 3-Oxodecanoyl-[acp] + NADPH (R04534, EC 1.1.1.100). Catalysed by 3-oxoacyl-[acyl-carrier protein] reductase: fabG_1, fabG_2.
(15) (3R)-3-Hydroxydecanoyl-[acyl-carrier protein] <=> trans-Dec-2-enoyl-[acp]. (3R)-3-Hydroxydecanoyl-[acyl-carrier protein] <=> trans-Dec-2-enoyl-[acp] + H2O (R04535, EC 4.2.1.59). Catalysed by 3-hydroxyacyl-[acyl-carrier-protein] dehydratase: fabA_1, fabA_2.
(16) trans-Dec-2-enoyl-[acp] <=> Decanoyl-[acp]. Decanoyl-[acp] + NAD+ <=> trans-Dec-2-enoyl-[acp] + NADH + H+ (R04961, EC 1.3.1.9). Catalysed by enoyl-[acyl-carrier protein] reductase I: fabI. Alternatively: Decanoyl-[acp] + NADP+ <=> trans-Dec-2-enoyl-[acp] + NADPH + H+ (R04962, EC 1.3.1.10). Catalysed by enoyl-[acyl-carrier protein] reductase I: fabI.
(17) Decanoyl-[acp] + Malonyl-[acyl-carrier protein] => 3-Oxododecanoyl-[acp]. Decanoyl-[acp] + Malonyl-[acyl-carrier protein] <=> 3-Oxododecanoyl-[acp] + CO2 + Acyl-carrier protein (R04963, EC 2.3.1.179). Catalysed by 3-oxoacyl-[acyl-carrier-protein] synthase II: fabB.
(18) 3-Oxododecanoyl-[acp] <=> (3R)-3-Hydroxydodecanoyl-[acyl-carrier protein]. (3R)-3-Hydroxydodecanoyl-[acyl-carrier protein] + NADP+ <=> 3-Oxododecanoyl-[acp] + NADPH + H+ (R04964, EC 1.1.1.100). Catalysed by 3-oxoacyl-[acyl-carrier protein] reductase: fabG_1, fabG_2.
(19) (3R)-3-Hydroxydodecanoyl-[acyl-carrier protein] <=> trans-Dodec-2-enoyl-[acp]. (3R)-3-Hydroxydodecanoyl-[acyl-carrier protein] <=> trans-Dodec-2-enoyl-[acp] + H2O (R04965, EC 4.2.1.59). Catalysed by 3-hydroxyacyl-[acyl-carrier-protein] dehydratase: fabA_1, fabA_2.
(20) trans-Dodec-2-enoyl-[acp] <=> Dodecanoyl-[acyl-carrier protein]. Dodecanoyl-[acyl-carrier protein] + NAD+ <=> trans-Dodec-2-enoyl-[acp] + NADH + H+ (R04724, EC 1.3.1.9). Catalysed by enoyl-[acyl-carrier protein] reductase I: fabI. Alternatively: Dodecanoyl-[acyl-carrier protein] + NADP+ <=> trans-Dodec-2-enoyl-[acp] + NADPH + H+ (R04725, EC 1.3.1.10). Catalysed by enoyl-[acyl-carrier protein] reductase I: fabI.
(21) Dodecanoyl-[acyl-carrier protein] + Malonyl-[acyl-carrier protein] => 3-Oxotetradecanoyl-[acp]. Dodecanoyl-[acyl-carrier protein] + Malonyl-[acyl-carrier protein] <=> 3-Oxotetradecanoyl-[acp] + CO2 + Acyl-carrier protein (R04726, EC 2.3.1.179). Catalysed by 3-oxoacyl-[acyl-carrier-protein] synthase II: fabB.
(22) 3-Oxotetradecanoyl-[acp] <=> (3R)-3-Hydroxytetradecanoyl-[acyl-carrier protein]. (3R)-3-Hydroxytetradecanoyl-[acyl-carrier protein] + NADP+ <=> 3-Oxotetradecanoyl-[acp] + NADPH + H+ (R04566, EC 1.1.1.100). Catalysed by 3-oxoacyl-[acyl-carrier protein] reductase: fabG_1, fabG_2.
(23) (3R)-3-Hydroxytetradecanoyl-[acyl-carrier protein] <=> trans-Tetradec-2-enoyl-[acp]. (3R)-3-Hydroxytetradecanoyl-[acyl-carrier protein] <=> trans-Tetradec-2-enoyl-[acp] + H2O (R04568, EC 4.2.1.59). Catalysed by 3-hydroxyacyl-[acyl-carrier-protein] dehydratase: fabA_1, fabA_2.
(24) trans-Tetradec-2-enoyl-[acp] <=> Tetradecanoyl-[acp]. Tetradecanoyl-[acp] + NAD+ <=> trans-Tetradec-2-enoyl-[acp] + NADH + H+ (R04966, EC 1.3.1.9). Catalysed by enoyl-[acyl-carrier protein] reductase I: fabI. Alternatively: Tetradecanoyl-[acp] + NADP+ <=> trans-Tetradec-2-enoyl-[acp] + NADPH + H+ (R04967, EC 1.3.1.10). Catalysed by enoyl-[acyl-carrier protein] reductase I: fabI.
(25) Tetradecanoyl-[acp] + Malonyl-[acyl-carrier protein] => 3-Oxohexadecanoyl-[acp]. Tetradecanoyl-[acp] + Malonyl-[acyl-carrier protein] <=> 3-Oxohexadecanoyl-[acp] + CO2 + Acyl-carrier protein (R04968, EC 2.3.1.179). Catalysed by 3-oxoacyl-[acyl-carrier-protein] synthase II: fabB.
(26) 3-Oxohexadecanoyl-[acp] <=> (3R)-3-Hydroxypalmitoyl-[acyl-carrier protein]. (3R)-3-Hydroxypalmitoyl-[acyl-carrier protein] + NADP+ <=> 3-Oxohexadecanoyl-[acp] + NADPH + H+ (R04543, EC 1.1.1.100). Catalysed by 3-oxoacyl-[acyl-carrier protein] reductase: fabG_1, fabG_2.
(27) (3R)-3-Hydroxypalmitoyl-[acyl-carrier protein] <=> trans-Hexadec-2-enoyl-[acp]. (3R)-3-Hydroxypalmitoyl-[acyl-carrier protein] <=> trans-Hexadec-2-enoyl-[acp] + H2O (R04544, EC 4.2.1.59). Catalysed by 3-hydroxyacyl-[acyl-carrier-protein] dehydratase: fabA_1, fabA_2.
(28) trans-Hexadec-2-enoyl-[acp] <=> Hexadecanoyl-[acp]. Hexadecanoyl-[acp] + NAD+ <=> trans-Hexadec-2-enoyl-[acp] + NADH + H+ (R04969, EC 1.3.1.9). Catalysed by enoyl-[acyl-carrier protein] reductase I: fabI. Alternatively: Hexadecanoyl-[acp] + NADP+ <=> trans-Hexadec-2-enoyl-[acp] + NADPH + H+ (R04970, EC 1.3.1.10). Catalysed by enoyl-[acyl-carrier protein] reductase I: fabI.

## Fatty acid biosynthesis, initiation (module M00082, complete in this genome)
(1) Acetyl-CoA <=> Malonyl-CoA. ATP + Acetyl-CoA + HCO3- <=> ADP + Orthophosphate + Malonyl-CoA (R00742, EC 6.4.1.2). Catalysed by acetyl-CoA carboxylase, biotin carboxylase subunit: accC (ENLAB_03120); acetyl-CoA carboxylase carboxyl transferase subunit alpha: accA (ENLAB_03100); acetyl-CoA carboxylase carboxyl transferase subunit beta: accD (ENLAB_03110); acetyl-CoA carboxylase biotin carboxyl carrier protein: accB (ENLAB_03140).
(2) Malonyl-CoA => Malonyl-[acyl-carrier protein]. Malonyl-CoA + Acyl-carrier protein <=> CoA + Malonyl-[acyl-carrier protein] (R01626, EC 2.3.1.39). Catalysed by [acyl-carrier-protein] S-malonyltransferase: fabD (ENLAB_03170).
(3) From the substrate of step 1: Acetyl-CoA => Acetyl-[acyl-carrier protein]. Reaction R01624. No gene is listed for this step.
(4) Acetyl-[acyl-carrier protein] + Malonyl-[acyl-carrier protein] => Acetoacetyl-[acp]. Reaction R04355 (fabB), as in step 1 of module M00083.
* Alternative to steps 3-4: Acetyl-CoA + Malonyl-[acyl-carrier protein] => Acetoacetyl-[acp]. Acetyl-CoA + Malonyl-[acyl-carrier protein] <=> Acetoacetyl-[acp] + CoA + CO2 (R10707, EC 2.3.1.180). Catalysed by 3-oxoacyl-[acyl-carrier-protein] synthase III: fabH (ENLAB_03190).

## Further reactions
* Acyl-[acyl-carrier protein] + Malonyl-[acyl-carrier protein] => 3-Oxoacyl-[acyl-carrier protein]. Acyl-[acyl-carrier protein] + Malonyl-[acyl-carrier protein] <=> 3-Oxoacyl-[acyl-carrier protein] + CO2 + Acyl-carrier protein (R02768, EC 2.3.1.179). Catalysed by 3-oxoacyl-[acyl-carrier-protein] synthase II: fabB.
* 3-Oxoacyl-[acyl-carrier protein] <=> (3R)-3-Hydroxyacyl-[acyl-carrier protein]. (3R)-3-Hydroxyacyl-[acyl-carrier protein] + NADP+ <=> 3-Oxoacyl-[acyl-carrier protein] + NADPH + H+ (R02767, EC 1.1.1.100). Catalysed by 3-oxoacyl-[acyl-carrier protein] reductase: fabG_1, fabG_2.
* (3R)-3-Hydroxyacyl-[acyl-carrier protein] <=> trans-2,3-Dehydroacyl-[acyl-carrier protein]. (3R)-3-Hydroxyacyl-[acyl-carrier protein] <=> trans-2,3-Dehydroacyl-[acyl-carrier protein] + H2O (R10208, EC 4.2.1.59). Catalysed by 3-hydroxyacyl-[acyl-carrier-protein] dehydratase: fabA_1, fabA_2.
* trans-2,3-Dehydroacyl-[acyl-carrier protein] <=> Acyl-[acyl-carrier protein]. Acyl-[acyl-carrier protein] + NAD+ <=> trans-2,3-Dehydroacyl-[acyl-carrier protein] + NADH + H+ (R01403, EC 1.3.1.9). Catalysed by enoyl-[acyl-carrier protein] reductase I: fabI.
* trans-2,3-Dehydroacyl-[acyl-carrier protein] <=> Acyl-[acyl-carrier protein]. Acyl-[acyl-carrier protein] + NADP+ <=> trans-2,3-Dehydroacyl-[acyl-carrier protein] + NADPH + H+ (R01404, EC 1.3.1.10). Catalysed by enoyl-[acyl-carrier protein] reductase I: fabI.
* Hexadecanoyl-[acp] + Malonyl-[acyl-carrier protein] => 3-Oxostearoyl-[acp]. Hexadecanoyl-[acp] + Malonyl-[acyl-carrier protein] <=> 3-Oxostearoyl-[acp] + Acyl-carrier protein + CO2 (R07762, EC 2.3.1.179). Catalysed by 3-oxoacyl-[acyl-carrier-protein] synthase II: fabB.
* 3-Oxostearoyl-[acp] <=> (3R)-3-Hydroxyoctadecanoyl-[acyl-carrier protein]. 3-Oxostearoyl-[acp] + NADPH + H+ <=> (3R)-3-Hydroxyoctadecanoyl-[acyl-carrier protein] + NADP+ (R07763, EC 1.1.1.100). Catalysed by 3-oxoacyl-[acyl-carrier protein] reductase: fabG_1, fabG_2.
* (3R)-3-Hydroxyoctadecanoyl-[acyl-carrier protein] <=> (2E)-Octadecenoyl-[acp]. (3R)-3-Hydroxyoctadecanoyl-[acyl-carrier protein] <=> (2E)-Octadecenoyl-[acp] + H2O (R07764, EC 2.3.1.-, 4.2.1.-). Catalysed by 3-hydroxyacyl-[acyl-carrier-protein] dehydratase: fabA_1, fabA_2.
* (2E)-Octadecenoyl-[acp] <=> Octadecanoyl-[acyl-carrier protein]. (2E)-Octadecenoyl-[acp] + NADH + H+ <=> Octadecanoyl-[acyl-carrier protein] + NAD+ (R07765, EC 1.3.1.9). Catalysed by enoyl-[acyl-carrier protein] reductase I: fabI.

## Other genes on the map
* acpP_1 (ENLAB_03180): acyl carrier protein [K02078]
* acpP_2 (ENLAB_21360): acyl carrier protein [K02078]

## Modules complete in this genome
* Fatty acid biosynthesis, initiation (M00082)
* Fatty acid biosynthesis, elongation (M00083)
